Organism: Mycolicibacterium hassiacum DSM 44199. Proteins placed by automatic annotation (unreviewed entries).

Sub-pathway: D-ribose 5-phosphate from beta-D-ribopyranose
Step 2 of 2: ribokinase (EC 2.7.1.15). Genes: rbsK (C731_2903, K5BFE2)
  D-ribose + ATP = D-ribose 5-phosphate + ADP + H(+) [RHEA:13697]

Pathway: D-ribose degradation (carbohydrate metabolism) in Mycolicibacterium hassiacum DSM 44199.
